GRPR
Organism: Equus caballus

Ligands in cell-cell communication lists:
- GRP: listed by ConnectomeDB2025; inferred from the human pair; PMID 19463875, 7838118
- NMB: listed by ConnectomeDB2025; inferred from the human pair; PMID 1720612